Organism: Sulfobacillus acidophilus TPY, genome GCA_000219855.1 (Clostridia); 4 of 12 orthologous groups of one pathway present.

- RlmH, 23S rRNA pseudoU1915 N3-methylase RlmH (COG1576; EC 2.1.1.177): TPY_3794 (AEJ41946.1, 154 aa)
- RlmK, 23S rRNA G2069 N7-methylase RlmK or C1962 C5-methylase RlmI (COG1092; EC 2.1.1.264): TPY_0138 (AEJ38363.1, 390 aa)
- RlmN, 23S rRNA A2503 and tRNA A37 adenine C2-methylase RlmN (COG0820; EC 2.1.1.192): TPY_1139 (AEJ39329.1, 353 aa)
- RluA, 23S rRNA- or tRNA-specific pseudouridine synthase RluA (COG0564; EC 5.4.99.28;EC 5.4.99.29): TPY_0120 (AEJ38345.1, 195 aa), TPY_3453 (AEJ41605.1, 334 aa)
Not found in this genome: RlmE (COG0293), RlmF (COG3129), RlmJ (COG2961), RlmL (COG0116), RlmM (COG2933), RlhA (COG0826), MrnC (COG1939), YhaM (COG3481)

Pathway or system: 23S rRNA modification.
